Pyruvate metabolism - Eggerthella sp. YY7918
KEGG pathway eyy00620
Organism: Eggerthella sp. YY7918 (Prokaryotes > Bacteria > Actinomycetota > Eggerthella)
Projected from a reference pathway through KEGG orthologs, so not all of it need apply to this organism.
Class: Metabolism > Carbohydrate metabolism

Phosphate acetyltransferase-acetate kinase pathway, acetyl-CoA => acetate (module M00579, complete in this genome)
(1) Acetyl-CoA <=> Acetyl phosphate. Acetyl-CoA + Orthophosphate <=> CoA + Acetyl phosphate (R00230, EC 2.3.1.8). Catalysed by phosphate acetyltransferase: EGYY_07750, EGYY_13150.
(2) Acetyl phosphate <=> Acetate. ATP + Acetate <=> ADP + Acetyl phosphate (R00315, EC 2.7.2.1). Catalysed by acetate kinase: EGYY_13130, EGYY_22720.

C4-dicarboxylic acid cycle, NADP - malic enzyme type (module M00172, partly present)
(1) Phosphoenolpyruvate => Oxaloacetate. Orthophosphate + Oxaloacetate <=> H2O + Phosphoenolpyruvate + CO2 (R00345, EC 4.1.1.31). Catalysed by phosphoenolpyruvate carboxylase: EGYY_26900.
(2) Oxaloacetate <=> (S)-Malate. Reaction R00343. No gene is listed for this step.
(3) (S)-Malate <=> Pyruvate + CO2. Reaction R00216. No gene is listed for this step.
(4) Pyruvate <=> Phosphoenolpyruvate. ATP + Pyruvate + Orthophosphate <=> AMP + Phosphoenolpyruvate + Diphosphate (R00206, EC 2.7.9.1). Catalysed by pyruvate, orthophosphate dikinase: EGYY_17000.

Further reactions
- Pyruvate <=> Acetyl-CoA. 2 Reduced ferredoxin + Acetyl-CoA + CO2 + 2 H+ <=> 2 Oxidized ferredoxin + Pyruvate + CoA (R01196, EC 1.2.7.1, 1.2.7.11). Catalysed by pyruvate ferredoxin oxidoreductase alpha subunit: PorA (EGYY_23130); pyruvate ferredoxin oxidoreductase beta subunit: PorB (EGYY_23120); pyruvate ferredoxin oxidoreductase gamma subunit: PorG (EGYY_23140); 2-oxoglutarate/2-oxoacid ferredoxin oxidoreductase subunit alpha: PorA (EGYY_13480); 2-oxoglutarate/2-oxoacid ferredoxin oxidoreductase subunit beta: EGYY_13490; pyruvate-ferredoxin/flavodoxin oxidoreductase: EGYY_10020.
- Pyruvate <=> Acetyl-CoA. Pyruvate + CoA + Oxidized flavodoxin <=> Acetyl-CoA + CO2 + Reduced flavodoxin (R10866, EC 1.2.8.1). Catalysed by pyruvate-ferredoxin/flavodoxin oxidoreductase: EGYY_10020.
- Phosphoenolpyruvate => Pyruvate. ATP + Pyruvate <=> ADP + Phosphoenolpyruvate (R00200, EC 2.7.1.40). Catalysed by pyruvate kinase: PykF (EGYY_11690).
- Acetate <=> Acetyl adenylate. ATP + Acetate <=> Diphosphate + Acetyl adenylate (R00316, EC 6.2.1.1). Catalysed by acetyl-CoA synthetase: EGYY_13450, EGYY_13520.
- Acetyl adenylate <=> Acetyl-CoA. Acetyl adenylate + CoA <=> AMP + Acetyl-CoA (R00236, EC 6.2.1.1). Catalysed by acetyl-CoA synthetase: EGYY_13450, EGYY_13520.
- (S)-Malate <=> Pyruvate. (S)-Malate + NAD+ <=> Pyruvate + CO2 + NADH + H+ (R00214, EC 1.1.1.38). Catalysed by malate dehydrogenase (oxaloacetate-decarboxylating): EGYY_10850.
- Acetyl-CoA => Malonyl-CoA. ATP + Acetyl-CoA + HCO3- <=> ADP + Orthophosphate + Malonyl-CoA (R00742, EC 6.4.1.2). Catalysed by acetyl-CoA carboxylase, biotin carboxylase subunit: EGYY_02570, EGYY_05880; acetyl-CoA carboxylase biotin carboxyl carrier protein: EGYY_02580.
- Acetyl-CoA => alpha-Isopropylmalate. alpha-Isopropylmalate + CoA <=> Acetyl-CoA + 3-Methyl-2-oxobutanoic acid + H2O (R01213, EC 2.3.3.13). Catalysed by 2-isopropylmalate synthase: LeuA (EGYY_18170), LeuA (EGYY_23660).
- Phosphoenolpyruvate => Pyruvate. Nucleoside triphosphate + Pyruvate <=> NDP + Phosphoenolpyruvate (R02320, EC 2.7.1.40). Catalysed by pyruvate kinase: PykF.
- Oxaloacetate => Pyruvate. Oxaloacetate + 2 Sodium cation <=> Pyruvate + CO2 + 2 Sodium cation (R12212, EC 7.2.4.2). Catalysed by oxaloacetate decarboxylase (Na+ extruding) subunit alpha: EGYY_05870.
- (S)-Malate <=> Fumarate. (S)-Malate <=> Fumarate + H2O (R01082, EC 4.2.1.2). Catalysed by fumarate hydratase, class I: TtdA (EGYY_10870); fumarate hydratase subunit alpha: EGYY_10760; fumarate hydratase subunit beta: EGYY_10770.
- (S)-Lactate <=> Pyruvate. (S)-Lactate + NAD+ <=> Pyruvate + NADH + H+ (R00703, EC 1.1.1.27). Catalysed by L-lactate dehydrogenase: EGYY_05450.
- (S)-Lactate <=> (R)-Lactate (R01450, EC 5.1.2.1). Catalysed by lactate racemase: EGYY_10820.
- Acetaldehyde <=> Acetate. Acetaldehyde + NAD+ + H2O <=> Acetate + NADH + H+ (R00710, EC 1.2.1.3). Catalysed by aldehyde dehydrogenase (NAD+): EGYY_06650, EGYY_18160.
- (R)-S-Lactoylglutathione => (R)-Lactate. (R)-S-Lactoylglutathione + H2O <=> Glutathione + (R)-Lactate (R01736, EC 3.1.2.6). Catalysed by hydroxyacylglutathione hydrolase: GloB (EGYY_25930).
- (R)-S-Lactoylglutathione <=> Methylglyoxal. (R)-S-Lactoylglutathione <=> Glutathione + Methylglyoxal (R02530, EC 4.4.1.5). Catalysed by lactoylglutathione lyase: EGYY_21850.

Compounds on the reference map, across all species
Pyruvate; Acetyl-CoA; Acetate; Oxaloacetate; Succinate; Formate; Thiamin diphosphate; Phosphoenolpyruvate; Malonyl-CoA; Acetaldehyde; Fumarate; (S)-Malate; (S)-Lactate; Acetyl phosphate; (R)-Lactate; Acetoacetyl-CoA; (S)-Lactaldehyde; Ethanol; Methylglyoxal; (R)-Lactaldehyde; (R)-2-Hydroxybutane-1,2,4-tricarboxylate; (R)-2-Ethylmalate; alpha-Isopropylmalate; Acetylenedicarboxylate; (R)-S-Lactoylglutathione; 2-Hydroxyethylenedicarboxylate; 2-(alpha-Hydroxyethyl)thiamine diphosphate; Acetyl adenylate; 2-Propylmalate; Enzyme N6-(lipoyl)lysine; Enzyme N6-(dihydrolipoyl)lysine; [Dihydrolipoyllysine-residue acetyltransferase] S-acetyldihydrolipoyllysine

Modules complete in this genome
- Phosphate acetyltransferase-acetate kinase pathway, acetyl-CoA => acetate (M00579)
- Pyruvate oxidation, pyruvate => acetyl-CoA (M00307)

Related pathways
- Glycolysis / Gluconeogenesis; Citrate cycle (TCA cycle); Fatty acid biosynthesis; Alanine, aspartate and glutamate metabolism; Glycine, serine and threonine metabolism; Valine, leucine and isoleucine biosynthesis; Lysine biosynthesis; Glyoxylate and dicarboxylate metabolism; Propanoate metabolism; Butanoate metabolism; Nicotinate and nicotinamide metabolism
